Nitrotoluene degradation - Cobetia marina
KEGG pathway cmai00633
Organism: Cobetia marina (Prokaryotes > Bacteria > other Gammaproteobacteria > Cobetia)
Genes are placed on KEGG's reference pathway by orthology. The organism may not use every step.
Class: Metabolism > Xenobiotics biodegradation and metabolism

Reactions
* Trinitrotoluene => 4-Hydroxylamino-2,6-dinitrotoluene. Trinitrotoluene + 2 NADPH + 2 H+ <=> 4-Hydroxylamino-2,6-dinitrotoluene + 2 NADP+ + H2O (R08014, EC 1.-.-.-). Catalysed by nitroreductase / dihydropteridine reductase: BFX80_09600; N-ethylmaleimide reductase: BFX80_16270.
* Trinitrotoluene => 4-Hydroxylamino-2,6-dinitrotoluene. Trinitrotoluene + 2 NADH + 2 H+ <=> 4-Hydroxylamino-2,6-dinitrotoluene + 2 NAD+ + H2O (R08017, EC 1.-.-.-). Catalysed by nitroreductase / dihydropteridine reductase: BFX80_09600; N-ethylmaleimide reductase: BFX80_16270.
* Trinitrotoluene => 2-Hydroxylamino-4,6-dinitrotoluene. Trinitrotoluene + 2 NADH + 2 H+ <=> 2-Hydroxylamino-4,6-dinitrotoluene + 2 NAD+ + H2O (R08042, EC 1.-.-.-). Catalysed by nitroreductase / dihydropteridine reductase: BFX80_09600; N-ethylmaleimide reductase: BFX80_16270.
